MapMan bin: Photosynthesis > calvin cycle > ribulose-1,5-bisphosphat carboxylase/oxygenase (RuBisCo) activity > RuBisCo regulation > xylulose-1,5-bisphosphate phosphatase (CbbY)
Species: Eragrostis curvula
Database: MapMan bin assignment (PLAZA 5.0)
Identifier: 1.2.1.3.3
Parent bin: Photosynthesis > calvin cycle > ribulose-1,5-bisphosphat carboxylase/oxygenase (RuBisCo) activity > RuBisCo regulation

Genes assigned to this bin (2):
- EJB05_28177
- EJB05_28178
